# Redox homeostasis > ascorbate-based redox regulation > ascorbate metabolism > ascorbate transporter

Organism: Triticum turgidum
Source: MapMan bin assignment (PLAZA 5.0)

Genes assigned to this bin (4):
TRITD3Av1G097240, TRITD4Av1G205630, TRITD4Bv1G001140, TRITD3Bv1G096570

Identifier: 10.5.6.3
Parent bin: Redox homeostasis > ascorbate-based redox regulation > ascorbate metabolism
